One subsystem of Gut microbiome atlas model msp_0571, a genome-scale metabolic model of unclassified Ruminococcaceae (metagenomic species pangenome msp_0571): 3 reactions.
The model file names no subsystems; reactions are grouped by the subsystem or pathway that their identifiers have in BiGG, VMH, KEGG or MetaCyc, so a group may be only a fragment of its pathway.

- PPi + Biotinyl-5-AMP → ATP + H+ + BIOT in the cytosol. Biotin:CoA ligase (AMP-forming) (EC 6.2.1.11, 6.3.4.9, 6.3.4.10, 6.3.4.11, 6.3.4.15), no gene assigned.
- 7-8-Diaminononanoate + S-Adenosyl-4-methylthio-2-oxobutanoate → S-Adenosyl-L-methionine + 8-Amino-7-oxononanoate in the cytosol. S-Adenosyl-L-methionine:8-amino-7-oxononanoate aminotransferase (EC 2.6.1.62), no gene assigned.
- Biotinyl-5-AMP + Apo-[carboxylase] → AMP + Holo-[carboxylase] in the cytosol. Biotinyl-5'-AMP:apo-[carboxylase] ligase (AMP-forming) (EC 6.3.4.9, 6.3.4.10, 6.3.4.11, 6.3.4.15), no gene assigned.

Subsystem: Biotin metabolism